19 > 2 > 3 > 1 > 3 > 2
Solanum tuberosum, MapMan bin assignment (Mercator4 v7, UniTato)

Identifier: 19.2.3.1.3.2
Parent bin: 19 > 2 > 3 > 1 > 3

Genes assigned to this bin (2):
- Soltu.DM.08G024100
- Soltu.DM.06G018150
